# Redox homeostasis > thiol-based redox regulation > thioredoxin reductase activities

Organism: Selaginella moellendorffii
Source: MapMan bin assignment (PLAZA 5.0)

Redox homeostasis > thiol-based redox regulation > thioredoxin reductase activities > NADPH-dependent thioredoxin reductase (2):
SMO351G0362 SMO365G0084

Redox homeostasis > thiol-based redox regulation > thioredoxin reductase activities > ferredoxin-dependent thioredoxin reductase (FTR) complex (2):
SMO367G0363 SMO147G0038

Identifier: 10.4.1
Parent bin: Redox homeostasis > thiol-based redox regulation
Child terms with annotated genes: Redox homeostasis > thiol-based redox regulation > thioredoxin reductase activities > NADPH-dependent thioredoxin reductase (2); Redox homeostasis > thiol-based redox regulation > thioredoxin reductase activities > ferredoxin-dependent thioredoxin reductase (FTR) complex (2)
